D-gluconate degradation in Aspergillus niger CBS 513.88

Class: Carbohydrate acid metabolism. Proteins placed by automatic annotation (unreviewed entries).

Member: gluconokinase (EC 2.7.1.12). Genes: An01g07300 (A2Q9B5), An01g14850 (A2QBD4)
  D-gluconate + ATP = 6-phospho-D-gluconate + ADP + H(+) [RHEA:19433]
